Organism: Rattus norvegicus (translated from human by orthology)

Regulation collected from pathway and interaction resources:
A0A0G2JSI8 regulates transcription of [this gene product] [HTRIdb; PMID 20610535]
Binding partners, no direction known: A6KID6 [HINT, HPRD; PMID 21258344, 23752268, 35271311, 12947414]; A6KLN8 [DOMINO, IntAct, Lit-BM-17, SPIKE; PMID 16415788, 19808672]; Cbx1 [HINT, SPIKE; PMID 16415788, 35271311]; Hdac1 [HINT, HPRD; PMID 12947414, 23752268, 33961781]; Q6LED0 [DOMINO, IntAct, Lit-BM-17, SPIKE; PMID 16415788, 19808672]

Target: Cdyl
Identifier: Q6AYK9
Protein name: Chromodomain Y-like protein